A KEGG organism pathway
Organism: Pelecanus crispus (Dalmatian pelican) (Eukaryotes > Animals > Birds > other Neoaves)
Genes are placed on KEGG's reference pathway by orthology. The organism may not use every step.

Reaction sequence 1 (genes listed for only part of it)
1) L-Glutamate => L-Glutamyl-tRNA(Glu). tRNA(Glu) + L-Glutamate + ATP <=> L-Glutamyl-tRNA(Glu) + Diphosphate + AMP (R05578, EC 6.1.1.17). Catalysed by glutamyl-tRNA synthetase: EARS2 (104023948); bifunctional glutamyl/prolyl-tRNA synthetase: EPRS1 (104030426).
2) L-Glutamyl-tRNA(Glu) => (S)-4-Amino-5-oxopentanoate. Reaction R04109. No gene is listed for this step.
3) (S)-4-Amino-5-oxopentanoate => 5-Aminolevulinate. Reaction R02272. No gene is listed for this step.
4) 5-Aminolevulinate => Porphobilinogen. 2 5-Aminolevulinate <=> Porphobilinogen + 2 H2O (R00036, EC 4.2.1.24). Catalysed by porphobilinogen synthase: ALAD (104023929).
5) Porphobilinogen => Hydroxymethylbilane. 4 Porphobilinogen + H2O <=> Hydroxymethylbilane + 4 Ammonia (R00084, EC 2.5.1.61). Catalysed by hydroxymethylbilane synthase: HMBS (104027735).
6) Hydroxymethylbilane => Uroporphyrinogen III. Hydroxymethylbilane <=> Uroporphyrinogen III + H2O (R03165, EC 4.2.1.75). Catalysed by uroporphyrinogen-III synthase: UROS (104033277).
7) Uroporphyrinogen III => Coproporphyrinogen III. Uroporphyrinogen III <=> Coproporphyrinogen III + 4 CO2 (R03197, EC 4.1.1.37). Catalysed by uroporphyrinogen decarboxylase: UROD (104035055).
8) Coproporphyrinogen III => Protoporphyrinogen IX. Coproporphyrinogen III + Oxygen <=> Protoporphyrinogen IX + 2 CO2 + 2 H2O (R03220, EC 1.3.3.3). Catalysed by coproporphyrinogen III oxidase: CPOX (104037498).
9) Protoporphyrinogen IX => Protoporphyrin. Reaction R03222 or R09489 or R12605. No gene is listed for this step.
10) Protoporphyrin => Heme. Protoporphyrin + Fe2+ <=> Heme + 2 H+ (R00310, EC 4.98.1.1). Catalysed by protoporphyrin/coproporphyrin ferrochelatase: FECH (104023810).

Further reactions
* Cob(II)yrinate a,c diamide => Adenosyl cobyrinate a,c diamide. 2 ATP + 2 Cob(II)yrinate a,c diamide + [Reduced NADPH---hemoprotein reductase] <=> 2 Triphosphate + 2 Adenosyl cobyrinate a,c diamide + [Oxidized NADPH---hemoprotein reductase] (R12184, EC 2.5.1.17). Catalysed by cob(I)alamin adenosyltransferase: MMAB (104034429).
* Coproporphyrin III => Fe-coproporphyrin III. Fe-coproporphyrin III + 2 H+ <=> Coproporphyrin III + Fe2+ (R11329, EC 4.99.1.9). Catalysed by protoporphyrin/coproporphyrin ferrochelatase: FECH.
* Glycine => 5-Aminolevulinate. Succinyl-CoA + Glycine <=> 5-Aminolevulinate + CoA + CO2 (R00830, EC 2.3.1.37). Catalysed by 5-aminolevulinate synthase: ALAS1 (104027090).
* Cob(I)yrinate a,c diamide => Adenosyl cobyrinate a,c diamide. Cob(I)yrinate a,c diamide + ATP <=> Adenosyl cobyrinate a,c diamide + Triphosphate (R05220, EC 2.5.1.17). Catalysed by cob(I)alamin adenosyltransferase: MMAB.
* Uroporphyrinogen I => Coproporphyrinogen I. Uroporphyrinogen I <=> Coproporphyrinogen I + 4 CO2 (R04972, EC 4.1.1.37). Catalysed by uroporphyrinogen decarboxylase: UROD.
* Heme <=> Biliverdin + Fe2+. Heme + 3 [Reduced NADPH---hemoprotein reductase] + 3 Oxygen <=> Biliverdin + CO + Fe2+ + 3 [Oxidized NADPH---hemoprotein reductase] + 3 H2O (R00311, EC 1.14.14.18). Catalysed by heme oxygenase 1: HMOX1 (104034927); heme oxygenase 2: HMOX2 (104025282).
* Fe2+ => Fe3+. Oxygen + 4 Fe2+ + 4 H+ <=> 4 Fe3+ + 2 H2O (R00078, EC 1.16.3.1). Catalysed by ferritin heavy chain: FTH1 (104025936); ceruloplasmin: CP (104036339); hephaestin: HEPH (104031042); frataxin: FXN (104024987).
* Biliverdin => Bilirubin. Bilirubin + NAD+ <=> Biliverdin + NADH + H+ (R02391, EC 1.3.1.24). Catalysed by biliverdin reductase: BLVRA (104038641).
* Bilirubin => Bilirubin beta-diglucuronide. 2 UDP-glucuronate + Bilirubin <=> 2 UDP + Bilirubin beta-diglucuronide (R02389, EC 2.4.1.17). Catalysed by glucuronosyltransferase: 104025615, 104029472, 104038409, 104038410, 104038996.
* Biliverdin => Bilirubin. Bilirubin + NADP+ <=> Biliverdin + NADPH + H+ (R02393, EC 1.3.1.24). Catalysed by biliverdin reductase: BLVRA.
* Heme => Cytochrome c. Cytochrome c <=> Apocytochrome c + Heme (R02480, EC 4.4.1.17). Catalysed by cytochrome c heme-lyase: HCCS (104024969).
* Heme => Heme O. Heme + H2O + trans,trans-Farnesyl diphosphate <=> Heme O + Diphosphate (R07411, EC 2.5.1.141). Catalysed by heme o synthase: 104035515.
* Heme O => Heme A. Heme O + H2O + 2 Acceptor <=> Heme A + 2 Reduced acceptor (R07412, EC 1.17.99.9). Catalysed by heme a synthase: COX15 (104023954).
* Cob(I)alamin => Cobamide coenzyme. ATP + Cob(I)alamin <=> Triphosphate + Cobamide coenzyme (R01492, EC 2.5.1.17). Catalysed by cob(I)alamin adenosyltransferase: MMAB.
* Cobinamide => Adenosyl cobinamide. ATP + Cobinamide <=> Triphosphate + Adenosyl cobinamide (R07268, EC 2.5.1.17). Catalysed by cob(I)alamin adenosyltransferase: MMAB.

Name of this pathway: Porphyrin metabolism - Pelecanus crispus (Dalmatian pelican)
KEGG pathway pcri00860
Class: Metabolism > Metabolism of cofactors and vitamins
